Organism: Actinobacillus succinogenes 130Z. Proteins placed by automatic annotation (unreviewed entries).

Sub-pathway: XMP from IMP
Step 1 of 1: IMP dehydrogenase (EC 1.1.1.205). Genes: guaB (Asuc_0893, A6VMR6)
  IMP + NAD(+) + H2O = XMP + NADH + H(+) [RHEA:11708]

Pathway: XMP biosynthesis via de novo pathway (purine metabolism) in Actinobacillus succinogenes 130Z.
